One subsystem of Gut microbiome atlas model msp_1821, a genome-scale metabolic model of unclassified Bacteroides (metagenomic species pangenome msp_1821): 12 reactions.
The model file names no subsystems; reactions are grouped by the subsystem or pathway that their identifiers have in BiGG, VMH, KEGG or MetaCyc, so a group may be only a fragment of its pathway.

1. Acetylcholine aectylhydrolase, EC 3.1.1.7
   H2O + Acetylcholine → Acetate + H+ + Choline  (cytosol)

2. sn-Glycero-3-phosphocholine glycerophosphohydrolase, EC 3.1.4.2, 3.1.4.46
   H2O + Glycerophosphocholine → Glycerol-3-phosphate + Choline  (cytosol)

3. sn-Glycerol-3-phosphate:(acceptor) 2-oxidoreductase, EC 1.1.99.5
   FAD + Glycerol-3-phosphate ⇌ Glycerone-phosphate + FADH2  (cytosol)

4. sn-Glycerol-3-phosphate:NAD+ 2-oxidoreductase, EC 1.1.1.8, 1.1.1.94, 1.1.1.261
   NADH + H+ + Glycerone-phosphate → NAD + Glycerol-3-phosphate  (cytosol)

5. CDPdiacylglycerol:sn-glycerol-3-phosphate 3-phosphatidyltransferase, EC 2.7.8.5
   Glycerol-3-phosphate + CDP-diacylglycerol → CMP + Phosphatidylglycerophosphate  (cytosol)

6. Phosphatidylglycerophosphate phosphohydrolase, EC 3.1.3.27
   H2O + Phosphatidylglycerophosphate → Phosphate + H+ + Phosphatidylglycerol  (cytosol)

7. rxn06081, EC 2.7.8.-
   CDP-diacylglycerol + Phosphatidylglycerol → CMP + Cardiolipin  (cytosol)

8. cardiolipin synthase, EC 2.7.8.-
   2 Phosphatidylglycerol ⇌ Glycerol + Cardiolipin  (cytosol)

9. sn-Glycerol-3-phosphate:NADP+ 2-oxidoreductase, EC 1.1.1.261, 1.1.1.94
   NADPH + H+ + Glycerone-phosphate → NADP + Glycerol-3-phosphate  (cytosol)

10. sn-Glycero-3-phosphoethanolamine glycerophosphohydrolase, EC 3.1.4.2, 3.1.4.46
   H2O + Glycerophosphoethanolamine → Glycerol-3-phosphate + Aminoethanol  (cytosol)

11. CTP:phosphatidate cytidyltransferase, EC 2.7.7.41
   CTP + 1,2-diacyl-sn-glycerol 3-phosphate ⇌ PPi + CDP-diacylglycerol  (cytosol)

12. Phsophatidyl-L-serine carboxy-lyase, EC 4.1.1.65
   H+ + ps_BS → CO2 + Phosphatidylethanolamine  (cytosol)

Subsystem: Glycerophospholipid metabolism